L-phenylalanine biosynthesis in Paenibacillus montanisoli

Class: Amino-acid biosynthesis. Proteins placed by automatic annotation (unreviewed entries).

Sub-pathway: phenylpyruvate from prephenate
Step 1 of 1: prephenate dehydratase (EC 4.2.1.51). Genes: pheA (DL346_05335, A0A328U964)
  prephenate + H(+) = 3-phenylpyruvate + CO2 + H2O [RHEA:21648]
